# Cytoskeleton organisation > microtubular network > microtubule dynamics

Organism: Phyllostachys edulis
Source: MapMan bin assignment (PLAZA 5.0)

Cytoskeleton organisation > microtubular network > microtubule dynamics > microtubule (MT) plus-end-tracking (25):
PH02Gene33735, PH02Gene14859, PH02Gene03879, PH02Gene01576, PH02Gene41392, PH02Gene01584, PH02Gene51108, PH02Gene20370, PH02Gene20855, PH02Gene00506, PH02Gene22813, PH02Gene01575, PH02Gene31481, PH02Gene11591, PH02Gene35974, PH02Gene01574, PH02Gene26631, PH02Gene08113, PH02Gene04392, PH02Gene27776, PH02Gene28804, PH02Gene41628, PH02Gene45021, PH02Gene01573, PH02Gene00604

Cytoskeleton organisation > microtubular network > microtubule dynamics > microtubule-stabilizing factor (WDL) (12):
PH02Gene06404, PH02Gene11282, PH02Gene11836, PH02Gene12023, PH02Gene20319, PH02Gene20322, PH02Gene23699, PH02Gene25428, PH02Gene27667, PH02Gene31795, PH02Gene38458, PH02Gene39771

Cytoskeleton organisation > microtubular network > microtubule dynamics > microtubule growth pause state regulator (SPR2) (2):
- PH02Gene43515
- PH02Gene33459

Cytoskeleton organisation > microtubular network > microtubule dynamics > cortical microtubule organisation (25):
PH02Gene19544, PH02Gene41049, PH02Gene22110, PH02Gene40892, PH02Gene35965, PH02Gene05496, PH02Gene12780, PH02Gene48859, PH02Gene35245, PH02Gene25035, PH02Gene17730, PH02Gene13291, PH02Gene48012, PH02Gene25990, PH02Gene31000, PH02Gene14537, PH02Gene04718, PH02Gene07175, PH02Gene23644, PH02Gene22249, PH02Gene19653, PH02Gene32391, PH02Gene21124, PH02Gene04194, PH02Gene17541

Identifier: 20.1.5
Parent bin: Cytoskeleton organisation > microtubular network
Child terms with annotated genes: Cytoskeleton organisation > microtubular network > microtubule dynamics > microtubule (MT) plus-end-tracking (25); Cytoskeleton organisation > microtubular network > microtubule dynamics > microtubule-stabilizing factor (WDL) (12); Cytoskeleton organisation > microtubular network > microtubule dynamics > microtubule growth pause state regulator (SPR2) (2); Cytoskeleton organisation > microtubular network > microtubule dynamics > cortical microtubule organisation (25)
